# Arginine biosynthesis - Roseimaritima ulvae
KEGG pathway rul00220
Organism: Roseimaritima ulvae (Prokaryotes > Bacteria > Planctomycetota > Roseimaritima)
Derived from the reference map by orthology, which does not show that the pathway is active here.
Class: Metabolism > Amino acid metabolism

## Ornithine biosynthesis, glutamate => ornithine (module M00028, complete in this genome)
1) L-Glutamate => N-Acetyl-L-glutamate. Acetyl-CoA + L-Glutamate <=> CoA + N-Acetyl-L-glutamate (R00259, EC 2.3.1.1). Catalysed by amino-acid N-acetyltransferase: UC8_17880; glutamate N-acetyltransferase / amino-acid N-acetyltransferase: argJ (UC8_15790).
2) N-Acetyl-L-glutamate => N-Acetyl-L-glutamate 5-phosphate. ATP + N-Acetyl-L-glutamate <=> ADP + N-Acetyl-L-glutamate 5-phosphate (R02649, EC 2.7.2.8). Catalysed by acetylglutamate kinase: argB (UC8_47190).
3) N-Acetyl-L-glutamate 5-phosphate => N-Acetyl-L-glutamate 5-semialdehyde. N-Acetyl-L-glutamate 5-semialdehyde + Orthophosphate + NADP+ <=> N-Acetyl-L-glutamate 5-phosphate + NADPH + H+ (R03443, EC 1.2.1.38). Catalysed by N-acetyl-gamma-glutamyl-phosphate reductase: argC (UC8_21130).
4) N-Acetyl-L-glutamate 5-semialdehyde => N-Acetylornithine. N-Acetylornithine + 2-Oxoglutarate <=> N-Acetyl-L-glutamate 5-semialdehyde + L-Glutamate (R02283, EC 2.6.1.11). Catalysed by acetylornithine/N-succinyldiaminopimelate aminotransferase: argD_2 (UC8_47180).
5) N-Acetylornithine => L-Ornithine. N-Acetylornithine + H2O <=> Acetate + L-Ornithine (R00669, EC 3.5.1.16). Catalysed by acetylornithine deacetylase: argE_2 (UC8_47460). Alternatively: N-Acetylornithine + L-Glutamate <=> L-Ornithine + N-Acetyl-L-glutamate (R02282, EC 2.3.1.35). Catalysed by glutamate N-acetyltransferase / amino-acid N-acetyltransferase: argJ.

## Arginine biosynthesis, ornithine => arginine (module M00844, complete in this genome)
1) Carbamoyl phosphate + L-Ornithine => L-Citrulline. Carbamoyl phosphate + L-Ornithine <=> Orthophosphate + L-Citrulline (R01398, EC 2.1.3.3). Catalysed by ornithine carbamoyltransferase: argF (UC8_47170).
2) L-Citrulline + L-Aspartate => N-(L-Arginino)succinate. ATP + L-Citrulline + L-Aspartate <=> AMP + Diphosphate + N-(L-Arginino)succinate (R01954, EC 6.3.4.5). Catalysed by argininosuccinate synthase: argG (UC8_49980).
3) N-(L-Arginino)succinate => L-Arginine + Fumarate. N-(L-Arginino)succinate <=> Fumarate + L-Arginine (R01086, EC 4.3.2.1). Catalysed by argininosuccinate lyase: UC8_24930.

## Ornithine-ammonia cycle (module M00978, partly present)
1) Ammonia => L-Glutamine. ATP + L-Glutamate + Ammonia <=> ADP + Orthophosphate + L-Glutamine (R00253, EC 6.3.1.2). Catalysed by glutamine synthetase: glnA (UC8_03920), glnII (UC8_04010).
2) L-Glutamine => Carbamoyl phosphate. 2 ATP + L-Glutamine + HCO3- + H2O <=> 2 ADP + Orthophosphate + L-Glutamate + Carbamoyl phosphate (R00575, EC 6.3.5.5). Catalysed by carbamoyl-phosphate synthase large subunit: carB (UC8_20620); carbamoyl-phosphate synthase small subunit: carA (UC8_44330).
3) Carbamoyl phosphate => L-Citrulline. Reaction R01398 (argF), as in step 1 of module M00844.
4) L-Citrulline => N-(L-Arginino)succinate. Reaction R01954 (argG), as in step 2 of module M00844.
5) N-(L-Arginino)succinate => L-Arginine. Reaction R01086 (UC8_24930), as in step 3 of module M00844.
6) L-Arginine => CO2 + Ammonia. Reaction R13308. No gene is listed for this step.

## Further reactions
N-Acetyl-L-citrulline => L-Citrulline. N-Acetyl-L-citrulline + H2O <=> Acetate + L-Citrulline (R09107, EC 3.5.1.16). Catalysed by acetylornithine deacetylase: argE_2.
L-Glutamate <=> Ammonia. L-Glutamate + NAD+ + H2O <=> 2-Oxoglutarate + Ammonia + NADH + H+ (R00243, EC 1.4.1.3). Catalysed by glutamate dehydrogenase (NAD(P)+): gdhA_1 (UC8_17200).
L-Glutamate <=> Ammonia. L-Glutamate + NADP+ + H2O <=> 2-Oxoglutarate + Ammonia + NADPH + H+ (R00248, EC 1.4.1.3, 1.4.1.4). Catalysed by glutamate dehydrogenase (NAD(P)+): gdhA_1; glutamate dehydrogenase (NADP+): gdhA_2 (UC8_32100).
L-Glutamine => Ammonia. L-Glutamine + H2O <=> L-Glutamate + Ammonia (R00256, EC 3.5.1.2, 6.3.5.5). Catalysed by carbamoyl-phosphate synthase large subunit: carB; carbamoyl-phosphate synthase small subunit: carA; phosphoribosylformylglycinamidine synthase subunit PurQ / glutaminase: purQ (UC8_07080).
2-Oxoglutarate => L-Glutamate. L-Aspartate + 2-Oxoglutarate <=> Oxaloacetate + L-Glutamate (R00355, EC 2.6.1.1). Catalysed by aspartate aminotransferase: aspC_1 (UC8_08310).

## Modules complete in this genome
Ornithine biosynthesis, glutamate => ornithine (M00028)
Arginine biosynthesis, ornithine => arginine (M00844)
